# Monobactam biosynthesis - Fusobacterium ulcerans
KEGG pathway ful00261
Organism: Fusobacterium ulcerans (Prokaryotes > Bacteria > Fusobacteriota > Fusobacterium)
Genes are placed on KEGG's reference pathway by orthology. The organism may not use every step.
Class: Metabolism > Biosynthesis of other secondary metabolites

Monobactams are beta-lactam antibiotics containing a monocyclic beta-lactam nucleus, which is structurally different from penicillin and cephalosporin core structures with another fused ring. This diagram shows biosynthesis of nocardicin A, a naturally occurring monobactam, via the pentapeptide formed by condensation of L-4-hydroxyphenylglycine (L-pHPG), L-arginine and L-serine. Other naturally occurring monobactams are also shown but the biosynthetic pathway is not yet fully characterized. Sulfazecin and other 3-aminomonobactamic acid derivatives are derived from serine or threonine, and tabtoxinine-beta-lactam is a phytotoxin. Aztreonam, a synthetic monobactam originally isolated as SQ 26,180 from Chromobacterium violaceum, is the first clinically used monobactam.

Reactions:
- L-Aspartate => 4-Phospho-L-aspartate. ATP + L-Aspartate <=> ADP + 4-Phospho-L-aspartate (R00480, EC 2.7.2.4). Catalysed by aspartate kinase: C4N20_14075, C4N20_04155.
- Pyruvate + L-Aspartate 4-semialdehyde => (2S,4S)-4-Hydroxy-2,3,4,5-tetrahydrodipicolinate. L-Aspartate 4-semialdehyde + Pyruvate <=> (2S,4S)-4-Hydroxy-2,3,4,5-tetrahydrodipicolinate + H2O (R10147, EC 4.3.3.7). Catalysed by 4-hydroxy-tetrahydrodipicolinate synthase: C4N20_04145, dapA (C4N20_09140).
- (2S,4S)-4-Hydroxy-2,3,4,5-tetrahydrodipicolinate => 2,3,4,5-Tetrahydrodipicolinate. 2,3,4,5-Tetrahydrodipicolinate + NAD+ + H2O <=> (2S,4S)-4-Hydroxy-2,3,4,5-tetrahydrodipicolinate + NADH + H+ (R04198, EC 1.17.1.8). Catalysed by 4-hydroxy-tetrahydrodipicolinate reductase: C4N20_04140.
- (2S,4S)-4-Hydroxy-2,3,4,5-tetrahydrodipicolinate => 2,3,4,5-Tetrahydrodipicolinate. 2,3,4,5-Tetrahydrodipicolinate + NADP+ + H2O <=> (2S,4S)-4-Hydroxy-2,3,4,5-tetrahydrodipicolinate + NADPH + H+ (R04199, EC 1.17.1.8). Catalysed by 4-hydroxy-tetrahydrodipicolinate reductase: C4N20_04140.

Other genes on the map:
- C4N20_14070: aspartate-semialdehyde dehydrogenase [K00133; EC 1.2.1.11]
- C4N20_04150: aspartate-semialdehyde dehydrogenase [K00133; EC 1.2.1.11]
